Path2Models BMID000000140329: Glutathione metabolism
Organism: Listeria welshimeri serovar 6b (strain ATCC 35897 / DSM 20650 / SLCC5334)
8 reactions and 13 genes.
The model assigns no subsystems; reactions are grouped by the KEGG pathway of their KEGG reaction, so a group may be only a fragment of its pathway. Arrows are two-way because the pipeline did not curate directions.

- CO(2) + D-ribulose 5-phosphate(2-) + NADPH ⇌ 6-phosphonatooxy-D-gluconate + NADP(+) in the intracellular. 6-phospho-D-gluconate:NADP+ 2-oxidoreductase (decarboxylating) (EC 1.1.1.-, 1.1.1.44), encoded by lwe1392 or MetaCyc_GI5X_1414_MONOMER.
- H(+) + 6-O-phosphono-D-glucono-1,5-lactone + NADPH ⇌ NADP(+) + beta-D-glucose 6-phosphate(2-) in the intracellular. D-glucose-6-phosphate:NADP+ 1-oxidoreductase (EC 1.1.1.49), encoded by lwe1997 or MetaCyc_GI5X_2047_MONOMER.
- CO(2) + 2-oxoglutarate + NADPH ⇌ NADP(+) + isocitrate(3-) in the intracellular. Isocitrate:NADP+ oxidoreductase (decarboxylating) (EC 1.1.1.42), encoded by lwe1579.
- H(+) + glutathione disulfide(2-) + NADPH ⇌ NADP(+) + 2 glutathione in the intracellular. glutathione:NADP+ oxidoreductase (EC 1.6.4.2, 1.8.1.7), encoded by lwe0891 or lwe1450 or MetaCyc_GI5X_911_MONOMER or MetaCyc_GI5X_1472_MONOMER.
- hydrogen peroxide + 2 glutathione ⇌ glutathione disulfide(2-) + 2 H2O in the intracellular. glutathione:hydrogen-peroxide oxidoreductase (EC 1.11.1.9), encoded by lwe0966 or MetaCyc_GI5X_987_MONOMER.
- lipid + glutathione disulfide(2-) + 2 H2O ⇌ alkyl hydroperoxide + 2 glutathione in the intracellular. glutathione:lipid-hydroperoxide oxidoreductase (EC 1.11.1.12), encoded by MetaCyc_GI5X_987_MONOMER.
- H(+) + glutathione + ADP + phosphate ⇌ glycine + ATP + L-gamma-glutamyl-L-cysteinate(1-) in the intracellular. gamma-L-glutamyl-L-cysteine:glycine ligase (ADP-forming) (EC 6.3.2.3), encoded by MetaCyc_GI5X_2800_MONOMER.
- H(+) + L-gamma-glutamyl-L-cysteinate(1-) + ADP + phosphate ⇌ ATP + L-cysteine zwitterion + L-glutamate in the intracellular. L-glutamate:L-cysteine gamma-ligase (ADP-forming) (EC 6.3.2.2), encoded by lwe2717 or MetaCyc_GI5X_2800_MONOMER.